# Aminoacyl-tRNA biosynthesis - Capillimicrobium parvum
KEGG pathway sbae00970
Organism: Capillimicrobium parvum (Prokaryotes > Bacteria > Actinomycetota > Capillimicrobium)
Projected from a reference pathway through KEGG orthologs, so not all of it need apply to this organism.
Class: Genetic Information Processing > Translation

[Reactions]
* L-Tyrosine => L-Tyrosyl-tRNA(Tyr). ATP + L-Tyrosine + tRNA(Tyr) <=> AMP + Diphosphate + L-Tyrosyl-tRNA(Tyr) (R02918, EC 6.1.1.1). Catalysed by tyrosyl-tRNA synthetase: tyrS (DSM104329_02692).
* L-Alanine => L-Alanyl-tRNA. ATP + L-Alanine + tRNA(Ala) <=> AMP + Diphosphate + L-Alanyl-tRNA (R03038, EC 6.1.1.7). Catalysed by alanyl-tRNA synthetase: alaS (DSM104329_03546).
* L-Arginine => L-Arginyl-tRNA(Arg). ATP + L-Arginine + tRNA(Arg) <=> AMP + Diphosphate + L-Arginyl-tRNA(Arg) (R03646, EC 6.1.1.19). Catalysed by arginyl-tRNA synthetase: argS (DSM104329_01618).
* L-Asparaginyl-tRNA(Asn) => L-Aspartyl-tRNA(Asn). L-Asparaginyl-tRNA(Asn) + L-Glutamate + Orthophosphate + ADP <=> L-Aspartyl-tRNA(Asn) + L-Glutamine + ATP + H2O (R04212, EC 6.3.5.6). Catalysed by aspartyl-tRNA(Asn)/glutamyl-tRNA(Gln) amidotransferase subunit A: gatA_3 (DSM104329_02640), aam (DSM104329_03786), gatA_6 (DSM104329_05544); aspartyl-tRNA(Asn)/glutamyl-tRNA(Gln) amidotransferase subunit B: gatB (DSM104329_02641); aspartyl-tRNA(Asn)/glutamyl-tRNA(Gln) amidotransferase subunit C: gatC (DSM104329_02639).
* L-Cysteine => L-Cysteinyl-tRNA(Cys). ATP + L-Cysteine + tRNA(Cys) <=> AMP + Diphosphate + L-Cysteinyl-tRNA(Cys) (R03650, EC 6.1.1.16). Catalysed by cysteinyl-tRNA synthetase: cysS (DSM104329_04327).
* Glutaminyl-tRNA => L-Glutamyl-tRNA(Gln). Glutaminyl-tRNA + L-Glutamate + Orthophosphate + ADP <=> L-Glutamyl-tRNA(Gln) + L-Glutamine + ATP + H2O (R03905, EC 6.3.5.7). Catalysed by aspartyl-tRNA(Asn)/glutamyl-tRNA(Gln) amidotransferase subunit A: gatA_3, aam, gatA_6; aspartyl-tRNA(Asn)/glutamyl-tRNA(Gln) amidotransferase subunit B: gatB; aspartyl-tRNA(Asn)/glutamyl-tRNA(Gln) amidotransferase subunit C: gatC.
* Glycine => Glycyl-tRNA(Gly). ATP + Glycine + tRNA(Gly) <=> AMP + Diphosphate + Glycyl-tRNA(Gly) (R03654, EC 6.1.1.14). Catalysed by glycyl-tRNA synthetase: glyQS (DSM104329_01010).
* L-Histidine => L-Histidyl-tRNA(His). ATP + L-Histidine + tRNA(His) <=> AMP + Diphosphate + L-Histidyl-tRNA(His) (R03655, EC 6.1.1.21). Catalysed by histidyl-tRNA synthetase: hisS (DSM104329_03555).
* L-Isoleucine => L-Isoleucyl-tRNA(Ile). ATP + L-Isoleucine + tRNA(Ile) <=> AMP + Diphosphate + L-Isoleucyl-tRNA(Ile) (R03656, EC 6.1.1.5). Catalysed by isoleucyl-tRNA synthetase: ileS (DSM104329_05618).
* L-Leucine => L-Leucyl-tRNA. ATP + L-Leucine + tRNA(Leu) <=> AMP + Diphosphate + L-Leucyl-tRNA (R03657, EC 6.1.1.4). Catalysed by leucyl-tRNA synthetase: leuS (DSM104329_03939).
* L-Lysine => L-Lysyl-tRNA. ATP + L-Lysine + tRNA(Lys) <=> AMP + Diphosphate + L-Lysyl-tRNA (R03658, EC 6.1.1.6). Catalysed by lysyl-tRNA synthetase, class II: lysS (DSM104329_04351).
* L-Methionine => L-Methionyl-tRNA. ATP + L-Methionine + tRNA(Met) <=> AMP + Diphosphate + L-Methionyl-tRNA (R03659, EC 6.1.1.10). Catalysed by methionyl-tRNA synthetase: metG (DSM104329_01019).
* L-Methionyl-tRNA + 10-Formyltetrahydrofolate <=> Tetrahydrofolate + N-Formylmethionyl-tRNA (R03940, EC 2.1.2.9). Catalysed by methionyl-tRNA formyltransferase: fmt (DSM104329_02200).
* L-Phenylalanine => L-Phenylalanyl-tRNA(Phe). ATP + L-Phenylalanine + tRNA(Phe) <=> AMP + Diphosphate + L-Phenylalanyl-tRNA(Phe) (R03660, EC 6.1.1.20). Catalysed by phenylalanyl-tRNA synthetase alpha chain: pheS (DSM104329_02613); phenylalanyl-tRNA synthetase beta chain: pheT (DSM104329_02614).
* L-Proline => L-Prolyl-tRNA(Pro). ATP + L-Proline + tRNA(Pro) <=> AMP + Diphosphate + L-Prolyl-tRNA(Pro) (R03661, EC 6.1.1.15). Catalysed by prolyl-tRNA synthetase: proS (DSM104329_02736).
* L-Serine => L-Seryl-tRNA(Ser). ATP + L-Serine + tRNA(Ser) <=> AMP + Diphosphate + L-Seryl-tRNA(Ser) (R03662, EC 6.1.1.11). Catalysed by seryl-tRNA synthetase: serS (DSM104329_00574).
* L-Threonine => L-Threonyl-tRNA(Thr). ATP + L-Threonine + tRNA(Thr) <=> AMP + Diphosphate + L-Threonyl-tRNA(Thr) (R03663, EC 6.1.1.3). Catalysed by threonyl-tRNA synthetase: thrZ (DSM104329_02607).
* L-Tryptophan => L-Tryptophanyl-tRNA(Trp). ATP + L-Tryptophan + tRNA(Trp) <=> AMP + Diphosphate + L-Tryptophanyl-tRNA(Trp) (R03664, EC 6.1.1.2). Catalysed by tryptophanyl-tRNA synthetase: trpS (DSM104329_02175).
* L-Valine => L-Valyl-tRNA(Val). ATP + L-Valine + tRNA(Val) <=> AMP + Diphosphate + L-Valyl-tRNA(Val) (R03665, EC 6.1.1.9). Catalysed by valyl-tRNA synthetase: valS (DSM104329_03970).
* L-Aspartate => L-Aspartyl-tRNA(Asp). tRNA(Asp) + L-Aspartate + ATP <=> L-Aspartyl-tRNA(Asp) + Diphosphate + AMP (R05577, EC 6.1.1.12). Catalysed by aspartyl-tRNA synthetase: aspS (DSM104329_03554).
* L-Glutamate => L-Glutamyl-tRNA(Glu). tRNA(Glu) + L-Glutamate + ATP <=> L-Glutamyl-tRNA(Glu) + Diphosphate + AMP (R05578, EC 6.1.1.17). Catalysed by glutamyl-tRNA synthetase: gltX_1 (DSM104329_02628), gltX_2 (DSM104329_03540).
* L-Serine => L-Seryl-tRNA(Sec). ATP + L-Serine + tRNA(Sec) <=> AMP + Diphosphate + L-Seryl-tRNA(Sec) (R08218, EC 6.1.1.11). Catalysed by seryl-tRNA synthetase: serS.
* L-Seryl-tRNA(Sec) => L-Selenocysteinyl-tRNA(Sec). L-Seryl-tRNA(Sec) + Selenophosphoric acid <=> L-Selenocysteinyl-tRNA(Sec) + Orthophosphate (R08219, EC 2.9.1.1). Catalysed by L-seryl-tRNA(Ser) seleniumtransferase: selA_2 (DSM104329_05288).

[Other genes on the map]
* DSM104329_05699: tRNA-Arg [K14219]
* DSM104329_00399: tRNA-Asp [K14221]
* DSM104329_04024: tRNA-His [K14226]
* DSM104329_01077: tRNA-Met [K14230]
* DSM104329_03562: tRNA-Met [K14230]
